EMBL GEMs Oceanobacillus limi IBRC M 10780: Membrane bioenergetics
Organism: Oceanobacillus limi IBRC M 10780
4 reactions and 10 genes.
The model file names no subsystems; reactions are grouped by the subsystem or pathway that their identifiers have in BiGG, VMH, KEGG or MetaCyc, so a group may be only a fragment of its pathway.

reaction | equation | compartment | EC | gene rule | PMID
FMN reductase  NADPH dependent | FMN + H+ + Nicotinamide adenine dinucleotide phosphate - reduced → Nicotinamide adenine dinucleotide phosphate + Flavin mononucleotide reduced | cytosol | - | WP_090869446.1 | -
Menauinol oxidase  72 protons | 4 H+ [cytosol] + 0.5 O2 [cytosol] + Menaquinol 7 [cytosol] → H2O [cytosol] + 4 H+ [extracellular space] + Menaquinone 7 [cytosol] | several | - | WP_090865732.1 and WP_090865734.1 and WP_090865736.1 and WP_090865738.1 | -
NADH dehydrogenase  Menaquinone 7  no proton | H+ + Nicotinamide adenine dinucleotide - reduced + Menaquinone 7 → Nicotinamide adenine dinucleotide + Menaquinol 7 | cytosol | - | WP_090869803.1 or WP_090871026.1 | -
Nitrate reductase | 2 H+ [cytosol] + Nitrate [cytosol] + Menaquinol 7 [cytosol] → H2O [cytosol] + Nitrite [cytosol] + 2 H+ [extracellular space] + Menaquinone 7 [cytosol] | several | - | WP_090868853.1 and WP_090868855.1 and WP_090869011.1 | -

Genes: WP_090865732.1, WP_090865734.1, WP_090865736.1, WP_090865738.1, WP_090869446.1, WP_090869803.1, WP_090871026.1, WP_090868853.1, WP_090868855.1, WP_090869011.1